# Base excision repair - Bordetella genomosp. 8
KEGG pathway bgv03410
Organism: Bordetella genomosp. 8 (Prokaryotes > Bacteria > Betaproteobacteria > Bordetella)
Projected from a reference pathway through KEGG orthologs, so not all of it need apply to this organism.
Class: Genetic Information Processing > Replication and repair

Genes:
* CAL12_08210: endonuclease III [K10773; EC 3.2.2.-, 4.2.99.18]
* CAL12_26555: uracil-DNA glycosylase [K03648; EC 3.2.2.27]
* CAL12_25280: A/G-specific adenine glycosylase [K03575; EC 3.2.2.31]
* CAL12_18040: 3-methyladenine DNA glycosylase [K03652; EC 3.2.2.21]
* CAL12_02775: DNA-formamidopyrimidine glycosylase [K10563; EC 3.2.2.23, 4.2.99.18]
* CAL12_07615: DNA-3-methyladenine glycosylase [K01247; EC 3.2.2.21]
* CAL12_16365: 3-methyladenine DNA glycosylase [K01246; EC 3.2.2.20]
* CAL12_25990: 3-methyladenine DNA glycosylase [K01246; EC 3.2.2.20]
* CAL12_00205: hydroxyacid dehydrogenase [K21929; EC 3.2.2.27]
* CAL12_04195: uracil-DNA glycosylase [K21929; EC 3.2.2.27]
* CAL12_19570: uracil-DNA glycosylase [K21929; EC 3.2.2.27]
* CAL12_23870: exodeoxyribonuclease III [K01142; EC 3.1.11.2]
* CAL12_25330: exodeoxyribonuclease III [K01142; EC 3.1.11.2]
* CAL12_18350: DNA polymerase I [K02335; EC 2.7.7.7]
* CAL12_17110: single-stranded-DNA-specific exonuclease RecJ [K07462; EC 3.1.-.-]
* ligA (CAL12_19550): DNA ligase (NAD(+)) LigA [K01972; EC 6.5.1.2]
